Organism: Crossiella cryophila. Proteins placed by automatic annotation (unreviewed entries).

Member: glucosamine-1-phosphate N-acetyltransferase (EC 2.3.1.157); UDP-N-acetylglucosamine diphosphorylase (EC 2.7.7.23). Genes: glmU (HNR67_000297, A0A7W7C6L7)
  alpha-D-glucosamine 1-phosphate + acetyl-CoA = N-acetyl-alpha-D-glucosamine 1-phosphate + CoA + H(+) [RHEA:13725]
  N-acetyl-alpha-D-glucosamine 1-phosphate + UTP + H(+) = UDP-N-acetyl-alpha-D-glucosamine + diphosphate [RHEA:13509]

Pathway: LPS lipid A biosynthesis (bacterial outer membrane biogenesis) in Crossiella cryophila.
